Molybdopterin biosynthesis in Celerinatantimonas diazotrophica

Class: Cofactor biosynthesis. Proteins placed by automatic annotation (unreviewed entries).

Member: molybdopterin synthase (EC 2.8.1.12). Genes: EV690_2631 (A0A4R1JAR2)
  2 [molybdopterin-synthase sulfur-carrier protein]-C-terminal-Gly-aminoethanethioate + cyclic pyranopterin phosphate + H2O = molybdopterin + 2 [molybdopterin-synthase sulfur-carrier protein]-C-terminal Gly-Gly + 2 H(+) [RHEA:26333]
Member: molybdopterin molybdotransferase (EC 2.10.1.1). Genes: EV690_2632 (A0A4R1JAC8)
  adenylyl-molybdopterin + molybdate = Mo-molybdopterin + AMP + H(+) [RHEA:35047]
Member: cyclic pyranopterin monophosphate synthase (EC 4.6.1.17). Genes: moaC (EV690_2629, A0A4R1JAD4)
  (8S)-3',8-cyclo-7,8-dihydroguanosine 5'-triphosphate = cyclic pyranopterin phosphate + diphosphate [RHEA:49580]
Other members. Genes: EV690_2630 (A0A4R1JAC5), EV690_2628 (A0A4V6NE28)
